One subsystem of AGORA2 Cutibacterium acnes ERR2221379, a genome-scale metabolic model of Cutibacterium acnes ERR2221379, version 2.01: 11 reactions and 10 genes.

1. 3-deoxy-D-arabino-heptulosonate 7-phosphate synthetase, EC 4.1.2.15
   D-Erythrose 4-phosphate + Water + Phosphoenolpyruvate => 2-Dehydro-3-deoxy-D-arabino-heptonate 7-phosphate + hydrogenphosphate  (cytosol)
   Genes: ERR2221379.contigs.RAST.CDS.2392 and unknown genes

2. 3-dehydroquinate synthase, EC 4.2.3.4
   2-Dehydro-3-deoxy-D-arabino-heptonate 7-phosphate => 3-Dehydroquinate + hydrogenphosphate  (cytosol)
   Genes: ERR2221379.contigs.RAST.CDS.1939

3. 3-dehydroquinate dehydratase, irreversible, EC 4.2.1.10
   3-Dehydroquinate => 3-Dehydroshikimate + Water  (cytosol)
   Genes: ERR2221379.contigs.RAST.CDS.312

4. shikimate dehydrogenase, EC 1.1.1.25
   3-Dehydroshikimate + proton + Nicotinamide adenine dinucleotide phosphate - reduced <=> Nicotinamide adenine dinucleotide phosphate + Shikimate  (cytosol)
   Genes: ERR2221379.contigs.RAST.CDS.1942

5. shikimate kinase, EC 2.7.1.71
   ATP + Shikimate => ADP + proton + Shikimate 5-phosphate  (cytosol)
   Genes: ERR2221379.contigs.RAST.CDS.1940

6. 3-phosphoshikimate 1-carboxyvinyltransferase, EC 2.5.1.19
   Phosphoenolpyruvate + Shikimate 5-phosphate <=> 5-O-(1-Carboxyvinyl)-3-phosphoshikimate + hydrogenphosphate  (cytosol)
   Genes: ERR2221379.contigs.RAST.CDS.1855

7. chorismate synthase, EC 4.2.3.5
   5-O-(1-Carboxyvinyl)-3-phosphoshikimate => chorismate + hydrogenphosphate  (cytosol)
   Genes: ERR2221379.contigs.RAST.CDS.1941

8. chorismate mutase, EC 5.4.99.5
   chorismate => Prephenate  (cytosol)

9. L-arogenate:2-oxoglutarate aminotransferase, EC 2.6.1.57
   L-Arogenate + Oxaloacetate <=> L-aspartate + Prephenate  (cytosol)
   Genes: ERR2221379.contigs.RAST.CDS.1151

10. prephenate dehydratase, EC 4.2.1.51
   proton + Prephenate => Carbon dioxide + Water + keto-phenylpyruvate  (cytosol)
   Genes: ERR2221379.contigs.RAST.CDS.793

11. Phenylalanine Transaminase, EC 2.6.1.1, 2.6.1.42, 2.6.1.5, 2.6.1.57, 2.6.1.58, 2.6.1.9
   2-Oxoglutarate + L-phenylalanine <=> L-glutamate + keto-phenylpyruvate  (cytosol)
   Genes: ERR2221379.contigs.RAST.CDS.1971 and ERR2221379.contigs.RAST.CDS.1151

Genes: ERR2221379.contigs.RAST.CDS.1941, ERR2221379.contigs.RAST.CDS.2392, ERR2221379.contigs.RAST.CDS.1939, ERR2221379.contigs.RAST.CDS.312, ERR2221379.contigs.RAST.CDS.1151, ERR2221379.contigs.RAST.CDS.1971, ERR2221379.contigs.RAST.CDS.793, ERR2221379.contigs.RAST.CDS.1855, ERR2221379.contigs.RAST.CDS.1942, ERR2221379.contigs.RAST.CDS.1940

Subsystem: Phenylalanine metabolism